Organism: Oryza minuta

Inferred computationally, by protein orthology, from the curated rice pathway; names of forms and residue numbers follow that pathway's proteins.

Steps (the source gives no order):

Step 1: isochorismate synthase, plastid
Reaction: CRSM -> isochorismate
Compartment: plastid stroma
Catalyst: Homologues of isochorismate synthase 1 (LOC_OS09G19734.1), isochorismate synthase activity (EC 5.4.4.2)
Where:
  CRSM = chorismic acid
  isochorismate = isochorismic acid
  Homologues of isochorismate synthase 1 (LOC_OS09G19734.1) = any of MiLcomp135331_c0_seq1, MiLcomp135331_c0_seq2

Step 2: 4-(2'-carboxyphenyl)-4-oxobutyryl-CoA->coenzyme A+1,4-dihydroxy-2-naphthoate
Reaction: 4-(2'-carboxyphenyl)-4-oxobutyryl-CoA [cytoplasm] -> CoA-SH [plastid stroma] + 1,4-dihydroxy-2-naphthoate [plastid stroma]
Catalyst: Homologues of enoyl-CoA hydratase/isomerase family protein (LOC_OS01G47350.1) [plastid stroma]
Where:
  CoA-SH = coenzyme A(4-)
  1,4-dihydroxy-2-naphthoate = 1,4-dihydroxy-2-naphthoic acid
  Homologues of enoyl-CoA hydratase/isomerase family protein (LOC_OS01G47350.1) = any of MiLcomp138910_c0_seq6, MiLcomp2714466_c0_seq1, MiLcomp138910_c0_seq14, MiLcomp138910_c0_seq3, MiLcomp138910_c0_seq5, MiLcomp138910_c0_seq2, MiLcomp70387_c0_seq1, MiLcomp138910_c0_seq7, MiLcomp138910_c0_seq12, MiLcomp138910_c0_seq10, MiLcomp138910_c0_seq1, MiLcomp138910_c0_seq13, MiLcomp138910_c0_seq4, MiLcomp138910_c0_seq16

Genes (16): MiLcomp135331_c0_seq1, MiLcomp135331_c0_seq2, MiLcomp138910_c0_seq1, MiLcomp138910_c0_seq10, MiLcomp138910_c0_seq12, MiLcomp138910_c0_seq13, MiLcomp138910_c0_seq14, MiLcomp138910_c0_seq16, MiLcomp138910_c0_seq2, MiLcomp138910_c0_seq3, MiLcomp138910_c0_seq4, MiLcomp138910_c0_seq5, MiLcomp138910_c0_seq6, MiLcomp138910_c0_seq7, MiLcomp2714466_c0_seq1, MiLcomp70387_c0_seq1

These steps make up the pathway: Phylloquinone biosynthesis
Plant Reactome R-OMI-1119498; GO: phylloquinone biosynthetic process (GO:0042372)

Parent pathway: Cofactor biosyntheses